Organism: Arabidopsis thaliana
Source: MapMan bin assignment (PLAZA 5.0)

Genes assigned to this bin (2):
- AT2G01720 (Ribophorin I)
- AT1G76400 (Ribophorin I)

MapMan bin: Protein modification > glycosylation > N-linked glycosylation > oligosaccharyl transferase (OST) complex > component OST1
Identifier: 18.1.1.5.1
Parent bin: Protein modification > glycosylation > N-linked glycosylation > oligosaccharyl transferase (OST) complex
